A KEGG organism pathway
Organism: Stanieria cyanosphaera (Prokaryotes > Bacteria > Cyanobacteriota > Stanieria)
Genes are placed on KEGG's reference pathway by orthology. The organism may not use every step.

Reactions
  Benzoyl phosphate => Benzoate. Benzoyl phosphate + H2O <=> Benzoate + Orthophosphate (R01421, EC 3.6.1.7). Catalysed by acylphosphatase: Sta7437_4341.
  Phenol => 4-Hydroxybenzoate. 4-Hydroxybenzoate <=> Phenol + CO2 (R01238, EC 4.1.1.61). Catalysed by flavin prenyltransferase: Sta7437_0350.

The pathway described above: Aminobenzoate degradation - Stanieria cyanosphaera
KEGG pathway scs00627
Class: Metabolism > Xenobiotics biodegradation and metabolism
